Organism: Glycomyces harbinensis. Proteins placed by automatic annotation (unreviewed entries).

Other members. Genes: pafA (SAMN05216270_101719, A0A1G6RXP2), prcA (SAMN05216270_101720, A0A1G6RXR6), prcB (SAMN05216270_101721, A0A1G6RZ16), pup (SAMN05216270_101722, A0A1G6RZ37)

Pathway: proteasomal Pup-dependent pathway (protein degradation) in Glycomyces harbinensis.
